# Basal transcription factors - Mesitornis unicolor (brown roatelo)
KEGG pathway mui03022
Organism: Mesitornis unicolor (brown roatelo) (Eukaryotes > Animals > Birds > other Neoaves)
Derived from the reference map by orthology, which does not show that the pathway is active here.
Class: Genetic Information Processing > Transcription

Genes:
GTF2A1L (104539013): TFIIA-alpha and beta-like factor [K03122]
GTF2A1 (104536495): transcription initiation factor IIA subunit 1 [K03122]
GTF2A2 (104548090): transcription initiation factor IIA subunit 2 [K03123]
GTF2B (104538126): transcription initiation factor IIB [K03124]
TBPL1 (104540731): TATA box-binding protein-like protein 1 [K03120]
TBPL2 (104546332): TATA box-binding protein-like protein 2 [K03120]
TBP (104547303): TATA-box-binding protein isoform X1 [K03120]
104547453: transcription initiation factor TFIID subunit 1-like [K03125; EC 2.3.1.48, 2.7.11.1]
TAF2 (104534092): transcription initiation factor TFIID subunit 2 [K03128]
TAF7L (104539116): transcription initiation factor TFIID subunit 7 [K03132]
TAF8 (104538895): transcription initiation factor TFIID subunit 8 [K14649]
TAF3 (104539902): transcription initiation factor TFIID subunit 3 [K14650]
TAF5 (104536292): transcription initiation factor TFIID subunit 5 [K03130]
TAF5L (104536615): TAF5-like RNA polymerase II p300/CBP-associated factor-associated factor 65 kDa subunit 5L [K03130]
104547254: transcription initiation factor TFIID subunit 4-like [K03129]
TAF12 (104535495): transcription initiation factor TFIID subunit 12 [K03126]
104533345: transcription initiation factor TFIID subunit 9-like [K14535]
TAF11 (104536439): transcription initiation factor TFIID subunit 11 [K03135]
TAF13 (104537366): transcription initiation factor TFIID subunit 13 [K03127]
104538845: TATA-binding protein-associated factor 2N-like [K14651]
104533183: general transcription factor IIE subunit 1-like [K03136]
104536770: general transcription factor IIE subunit 1-like [K03136]
GTF2E2 (104537931): transcription initiation factor IIE subunit beta [K03137]
GTF2H1 (104542854): general transcription factor IIH subunit 1 [K03141]
104541989: general transcription factor IIH subunit 2 [K03142]
GTF2H3 (104545734): general transcription factor IIH subunit 3 isoform X1 [K03143]
104537231: TFIIH basal transcription factor complex helicase XPB subunit-like [K10843; EC 5.6.2.4]
GTF2H5 (104543018): general transcription factor IIH subunit 5 [K10845]
CDK7 (104541014): cyclin-dependent kinase 7 [K02202; EC 2.7.11.22, 2.7.11.23]
Cyclin-H (104533764): cyclin-H-like [K06634]
GTF2I (104533822): general transcription factor II-I [K03121]
